# Pmepa1
Organism: Mus musculus (translated from human by orthology)
Evidence: text mining, prediction, high-throughput screens or automatic expansion of pathway diagrams; not curated as such by hand
Identifier: A2APF4

Text-mined or predicted regulation:
- Ncoa3 induces transcription of Pmepa1 [ExTRI; PMID 19463689]
- Runx1 regulates transcription of Pmepa1 [PAZAR, DoRothEA confidence D; PMID 20019798]
- Smad7 (SMAD family member 7) represses transcription of Pmepa1 [GEREDB; PMID 20610632]
- Sp1 represses transcription of Pmepa1 [GEREDB, ReMap, DoRothEA confidence D; PMID 18174752]
- Transcription factors without a cited paper, each regulates transcription of Pmepa1: Ahr, Bhlhe22, Elf3, Erg, Esrra, Etv6, Foxm1, Grhl2, Hoxb7, Hsf1, Irf1, Jund, Kdm5b, Klf4, Klf6, Max, Mbd3, Mnt, Myb, Myc, Myod1, Ncoa2, Nr1h2, Nr2f1, Pax8, Pgr, Prox1, Smad3, Smad4, Snai2, Sox9, Srf, Tcf12, Tead4, Usf1, Vdr, Zeb1 [ReMap, DoRothEA confidence D]; Cebpa, E2f1, Egr1, Ets1, Fos, Foxp1, Gata2, Hnf4a, Prdm14, Sox2, Stat1 [PAZAR, DoRothEA confidence D]; Ctcf, Spi1 [ENCODE-distal, PAZAR, DoRothEA confidence D]; E2f6, Ep300, Pax5 [ENCODE-distal]; Ebf1 [ENCODE-distal, HOCOMOCO, JASPAR, ReMap, DoRothEA confidence C]; Esr1, Gata3, Tfap2c [PAZAR, ReMap, DoRothEA confidence B]; Foxa1 [ENCODE-proximal, PAZAR, DoRothEA confidence D]